Organism: Physcomitrium patens
Source: MapMan bin assignment (MapMan store resource 542)

Genes assigned to this bin (3):
- pp3c1_39330v3.1
- pp3c2_6010v3.1
- pp3c5_3050v3.1

MapMan bin: Protein homeostasis > autophagy > phagophore expansion > ATG12-ATG5-ATG16 conjugation system > regulatory protein (ATG16)
Identifier: 19.3.3.3.3
Parent bin: Protein homeostasis > autophagy > phagophore expansion > ATG12-ATG5-ATG16 conjugation system
